A KEGG organism pathway
Organism: Pasteurella dagmatis (Prokaryotes > Bacteria > other Gammaproteobacteria > Pasteurella)
The steps and any description are KEGG's general ones. This genome's genes are matched to them by orthology.

Interactions and regulation (reference wiring, genes placed by orthology)
  Key: -> activation, -| inhibition, => induced expression, =| repressed expression, --- binding, -+- dissociation, ..> indirect effect, -/- lost interaction, ... state change.
  iscS -> tusA
  tusA -> tusD
  tusD -> tusC; tusE
  tusE -> mnmA (binding/association)
  moaD --- moeB_1
  moaD -> moaE
  iscS -> moeB_1
  tusB -> tusC
  iscS -> thiI

Genes
  iscS (4362423_00188): cysteine desulfurase IscS [K04487; EC 2.8.1.7]
  tusA (4362423_01814): sulfurtransferase TusA [K04085; EC 2.8.1.-]
  tusB (4362423_01514): tRNA 2-thiouridine synthesizing protein B [K07237]
  tusC (4362423_01515): protein TusC [K07236]
  tusD (4362423_01516): sulfurtransferase TusD [K07235; EC 2.8.1.-]
  tusE (4362423_00609): sulfurtransferase TusE [K11179; EC 2.8.1.-]
  mnmA (4362423_01556): tRNA-specific 2-thiouridylase MnmA [K00566; EC 2.8.1.13]
  moaE (4362423_00760): molybdopterin synthase catalytic subunit [K03635; EC 2.8.1.12]
  moaD (4362423_00761): molybdopterin synthase sulfur carrier subunit [K03636]
  moeB_1 (4362423_00705): molybdopterin synthase sulfurylase MoeB [K21029; EC 2.7.7.80]
  moaC (4362423_00762): molybdenum cofactor biosynthesis protein C [K03637; EC 4.6.1.17]
  mog (4362423_01385): molybdenum cofactor biosynthesis protein [K03831; EC 2.7.7.75]
  thiI (4362423_00831): tRNA sulfurtransferase [K03151; EC 2.8.1.4]

Name of this pathway: Sulfur relay system - Pasteurella dagmatis
KEGG pathway pdag04122
Class: Genetic Information Processing > Folding, sorting and degradation
